# Cell cycle > mitosis and meiosis > meiotic recombination > DNA strand exchange > recombinase (DMC1)

Organism: Chondrus crispus
Source: MapMan bin assignment (Mercator4 X4, Ensembl Plants 39)

Genes assigned to this bin (1):
- CHC_T00003532001 (hypothetical protein)

Identifier: 13.3.6.4.1
Parent bin: Cell cycle > mitosis and meiosis > meiotic recombination > DNA strand exchange
